EMBL GEMs Tropicibacter litoreus R37 CECT 7639: Fructose and mannose metabolism
Organism: Tropicibacter litoreus R37 CECT 7639
3 reactions and 3 genes.
The model file names no subsystems; reactions are grouped by the subsystem or pathway that their identifiers have in BiGG, VMH, KEGG or MetaCyc, so a group may be only a fragment of its pathway.

1. D Fructose 1 phosphate D glyceraldehyde 3 phosphate lyase, EC 4.1.2.13
   D-Fructose 1-phosphate <-> Dihydroxyacetone phosphate + D-Glyceraldehyde  (cytosol)
   Genes: WP_085797913.1

2. Mannose 1 phosphate guanylyltransferase, EC 2.7.7.13
   GTP + H+ + D-Mannose 1-phosphate -> GDP-D-mannose + Diphosphate  (cytosol)
   Genes: WP_085797650.1

3. D sorbitol dehydrogenase  D fructose producing, EC 1.1.1.15
   NAD+ + D-Sorbitol -> D-Fructose + H+ + NADH  (cytosol)
   Genes: WP_085797427.1